# Glyoxylate and dicarboxylate metabolism - Methanococcus vannielii
KEGG pathway mvn00630
Organism: Methanococcus vannielii (Prokaryotes > Archaea > Methanobacteriota > Methanococcus)
Derived from the reference map by orthology, which does not show that the pathway is active here.
Class: Metabolism > Carbohydrate metabolism

Reactions:
- Acetyl-CoA => Acetoacetyl-CoA. 2 Acetyl-CoA <=> CoA + Acetoacetyl-CoA (R00238, EC 2.3.1.9). Catalysed by acetyl-CoA C-acetyltransferase: Mevan_0527.
- Glyoxylate + L-Glutamate => 2-Oxoglutarate + Glycine. Glycine + 2-Oxoglutarate <=> Glyoxylate + L-Glutamate (R00372, EC 2.6.1.-). Catalysed by 2-aminoadipate transaminase: Mevan_1108.
- Glyoxylate => Glycine. L-Alanine + Glyoxylate <=> Pyruvate + Glycine (R00369, EC 2.6.1.-). Catalysed by 2-aminoadipate transaminase: Mevan_1108.
- Glycine => Ammonia. Glycine + Tetrahydrofolate + NAD+ <=> 5,10-Methylenetetrahydrofolate + Ammonia + CO2 + NADH + H+ (R01221, EC 1.4.1.27). Catalysed by dihydrolipoyl dehydrogenase: Mevan_0643.
- (S)-Malate <=> Oxaloacetate. (S)-Malate + NAD+ <=> Oxaloacetate + NADH + H+ (R00342, EC 1.1.1.37). Catalysed by malate dehydrogenase: Mevan_1548.
- L-Glutamate => L-Glutamine. ATP + L-Glutamate + Ammonia <=> ADP + Orthophosphate + L-Glutamine (R00253, EC 6.3.1.2). Catalysed by glutamine synthetase: Mevan_0521.

Compounds on the reference map, across all species:
Oxygen; CO2; Ammonia; Pyruvate; Acetyl-CoA; L-Glutamate; 2-Oxoglutarate; Hydrogen peroxide; Acetate; Oxaloacetate; Glycine; Succinate; Glyoxylate; Formate; L-Glutamine; L-Serine; Succinyl-CoA; Propanoyl-CoA; Glycerone phosphate; Butanoyl-CoA; (S)-Malate; Citrate; Glycolate; Hydroxypyruvate; 3-Phospho-D-glycerate; Oxalate; D-Glycerate; Glycolaldehyde; Isocitrate; Oxalyl-CoA; Acetoacetyl-CoA; cis-Aconitate; meso-Tartaric acid; 2-Phospho-D-glycerate; (S)-Methylmalonyl-CoA; Formyl-CoA; Crotonoyl-CoA; Pentanoyl-CoA; (R,R)-Tartaric acid; Dihydroxyfumarate; 2-Phosphoglycolate; 4-Hydroxy-2-oxoglutarate; 2-Hydroxy-3-oxopropanoate; D-Ribulose 1,5-bisphosphate; (R)-Methylmalonyl-CoA; Ethylene glycol; Mesaconate; 3-Ethylmalate; 3-Oxalomalate; 3-Propylmalate; Formyl phosphate; 2-Hydroxy-3-oxoadipate; 2-Hydroxy-3-oxosuccinate; trans-2,3-Epoxysuccinate; (R)-3-Hydroxybutanoyl-CoA; L-threo-3-Methylaspartate; L-Malyl-CoA; L-erythro-3-Methylmalyl-CoA; 2-Methylfumaryl-CoA; N-Formylderivatives; (2S)-Ethylmalonyl-CoA; (2S)-Methylsuccinyl-CoA; (2R)-Ethylmalonyl-CoA; D-Ribulose 1-phosphate

Related pathways:
- Glycolysis / Gluconeogenesis; Citrate cycle (TCA cycle); Pentose phosphate pathway; Ascorbate and aldarate metabolism; Fatty acid degradation; Purine metabolism; Alanine, aspartate and glutamate metabolism; Glycine, serine and threonine metabolism; Pyruvate metabolism; Carbon fixation by Calvin cycle; Vitamin B6 metabolism; Nitrogen metabolism
